Organism: Arabidopsis thaliana
Source: PlantRegMap

Targets from ChIP-seq or literature (2):
HCHIB, PDF1.2

Regulon: ORA59 targets
Transcription factor gene: AT1G06160
